A KEGG organism pathway
Organism: Sulfurovum indicum (Prokaryotes > Bacteria > Campylobacterota > Sulfurovum)
The steps and any description are KEGG's general ones. This genome's genes are matched to them by orthology.

## Reactions
Acetyl-CoA <=> Acetoacetyl-CoA. 2 Acetyl-CoA <=> CoA + Acetoacetyl-CoA (R00238, EC 2.3.1.16, 2.3.1.9). Catalysed by acetyl-CoA C-acetyltransferase: IMZ28_04530.
Succinate <=> Fumarate. Quinone + Succinate <=> Hydroquinone + Fumarate (R02164, EC 1.3.5.1). Catalysed by succinate dehydrogenase flavoprotein subunit: IMZ28_05740; succinate dehydrogenase iron-sulfur subunit: sdhB (IMZ28_05745); succinate dehydrogenase cytochrome b subunit: IMZ28_05750.
Pyruvate => (S)-2-Acetolactate. (S)-2-Acetolactate + CO2 <=> 2 Pyruvate (R00226, EC 2.2.1.6). Catalysed by acetolactate synthase I/II/III large subunit: IMZ28_02920; acetolactate synthase I/III small subunit: ilvN (IMZ28_02925).
Pyruvate => Acetyl-CoA. 2 Reduced ferredoxin + Acetyl-CoA + CO2 + 2 H+ <=> 2 Oxidized ferredoxin + Pyruvate + CoA (R01196, EC 1.2.7.1, 1.2.7.11). Catalysed by pyruvate ferredoxin oxidoreductase alpha subunit: IMZ28_09835; pyruvate ferredoxin oxidoreductase beta subunit: IMZ28_09830; pyruvate ferredoxin oxidoreductase delta subunit: IMZ28_09840; pyruvate ferredoxin oxidoreductase gamma subunit: IMZ28_09845; 2-oxoglutarate/2-oxoacid ferredoxin oxidoreductase subunit alpha: IMZ28_08050; 2-oxoglutarate/2-oxoacid ferredoxin oxidoreductase subunit beta: IMZ28_05230, IMZ28_08045.
Crotonoyl-CoA <=> (S)-3-Hydroxybutanoyl-CoA. (S)-3-Hydroxybutanoyl-CoA <=> Crotonoyl-CoA + H2O (R03026, EC 4.2.1.17). Catalysed by 3-hydroxyacyl-CoA dehydrogenase / enoyl-CoA hydratase / 3-hydroxybutyryl-CoA epimerase: IMZ28_04535.
(S)-3-Hydroxybutanoyl-CoA <=> Acetoacetyl-CoA. (S)-3-Hydroxybutanoyl-CoA + NAD+ <=> Acetoacetyl-CoA + NADH + H+ (R01975, EC 1.1.1.35). Catalysed by 3-hydroxyacyl-CoA dehydrogenase / enoyl-CoA hydratase / 3-hydroxybutyryl-CoA epimerase: IMZ28_04535.
(S)-3-Hydroxybutanoyl-CoA <=> (R)-3-Hydroxybutanoyl-CoA (R03276, EC 5.1.2.3). Catalysed by 3-hydroxyacyl-CoA dehydrogenase / enoyl-CoA hydratase / 3-hydroxybutyryl-CoA epimerase: IMZ28_04535.
Glutaconyl-1-CoA => Crotonoyl-CoA. Glutaconyl-1-CoA <=> Crotonoyl-CoA + CO2 (R03028, EC 1.3.8.6, 7.2.4.5). Catalysed by carboxybiotin decarboxylase: IMZ28_04515.

## Compounds on the reference map, across all species
Pyruvate; Acetyl-CoA; L-Glutamate; 2-Oxoglutarate; Succinate; Succinyl-CoA; Fumarate; Methanol; Butanoyl-CoA; Acetoacetate; Acetone; Succinate semialdehyde; Butanoic acid; Acetoacetyl-CoA; 4-Aminobutanoate; (S)-3-Hydroxy-3-methylglutaryl-CoA; (R)-Malate; Diacetyl; (R)-Acetoin; Crotonoyl-CoA; 4-Hydroxybutanoic acid; (R)-3-Hydroxybutanoate; (S)-3-Hydroxybutanoyl-CoA; Maleic acid; Butanal; (S)-Acetoin; Propan-2-ol; Vinylacetyl-CoA; Glutaconyl-1-CoA; Butanoylphosphate; 2-Hydroxyglutarate; (R,R)-Butane-2,3-diol; (S,S)-Butane-2,3-diol; 2-Hydroxyglutaryl-CoA; (R)-3-Hydroxybutanoyl-CoA; (R)-3-((R)-3-Hydroxybutanoyloxy)butanoate; (S)-2-Acetolactate; 1-Butanol; Poly-beta-hydroxybutyrate; 3-Butynoate; 3-Butyn-1-al; 3-Butyn-1-ol; 4-Hydroxybutyryl-CoA; Methyl acetate; meso-2,3-Butanediol; Propane; Butane

This pathway is Butanoate metabolism - Sulfurovum indicum.
KEGG pathway sinu00650
Class: Metabolism > Carbohydrate metabolism

## Related pathways
Glycolysis / Gluconeogenesis; Citrate cycle (TCA cycle); Alanine, aspartate and glutamate metabolism; Arginine and proline metabolism; Pyruvate metabolism; Vitamin B6 metabolism
